Organism: Pan paniscus
Source: Rat Genome Database Pathway Ontology annotations
Evidence codes: ISO sequence orthology

Genes annotated directly (2):
- JAK1 (Janus kinase 1): ISO PMID:12884916
- TYK2 (tyrosine kinase 2): ISO PMID:12884916

Pathway: Non-Stat, Jak dependent pathway
Those pathways dependent on activation by JAK kinases but independent of Stat proteins.
Identifier: PW:0000368
Parent terms: is a tyrosine-specific protein kinase mediated signaling pathway
